Metabolic network seed_Seed93061_3 of Staphylococcus aureus (strain NCTC 8325 / PS 47): one group of reactions.

- Biotin synthase (rxn08180): (4R,5S)-dethiobiotin + sulfur + S-adenosyl-L-methionine => 5'-deoxyadenosine + biotin + H(+) + L-methionine [cytoplasm]. Genes: peg.2568

Group: Transferases: transferring sulfur-containing groups (EC 2.8)
